EMBL GEMs Pseudoxanthomonas suwonensis 11 1: Transport, Outer Membrane
Organism: Pseudoxanthomonas suwonensis 11 1
24 reactions and 13 genes.
The model file names no subsystems; reactions are grouped by the subsystem or pathway that their identifiers have in BiGG, VMH, KEGG or MetaCyc, so a group may be only a fragment of its pathway.

1. 3OXOADPt LPAREN ex RPAREN (3OXOADPt_ex)
   3-Oxoadipate [extracellular space] <-> 3-Oxoadipate [periplasm]

2. 4-hydroxybenzaldehyde transport via diffusion (extracellular to periplasm) (4HBALDtex)
   4-Hydroxybenzaldehyde [extracellular space] <-> 4-Hydroxybenzaldehyde [periplasm]
   Genes: WP_013536723.1

3. Arsenate transporter (extracellular to periplasm) (ASO4tex)
   Arsenate [extracellular space] <-> Arsenate [periplasm]
   Genes: WP_013536723.1

4. Benzoate transport via diffusion (extracellular to periplasm) (BZtex)
   Benzoate [extracellular space] <-> Benzoate [periplasm]
   Genes: WP_013536723.1

5. Cromate transport via diffusion (extracellular to periplasm) (CRO4tex)
   Chromate [extracellular space] <-> Chromate [periplasm]
   Genes: WP_013536723.1

6. Fatty acid (dodecanoate) transport via facilitated irreversible diffusion (extracellular to periplasm) (DDCAtexi)
   Dodecanoate (n-C12:0) [extracellular space] -> Dodecanoate (n-C12:0) [periplasm]
   Genes: WP_013536595.1

7. Fe-enterobactin transport via ton system (extracellular) (FEENTERtonex)
   Fe-enterobactin [extracellular space] + H+ [periplasm] -> H+ [cytosol] + Fe-enterobactin [periplasm]
   Genes: (WP_013533703.1 and WP_013533704.1 and WP_013536755.1) or (WP_013533704.1 and WP_013534356.1 and WP_013534400.1 and WP_041764373.1)

8. Guanine transport via diffusion (extracellular to periplasm) (GUAtex)
   Guanine [extracellular space] <-> Guanine [periplasm]
   Genes: WP_013536723.1

9. Hexadecanoate transport via facilitated irreversible diffusion (extracellular to periplasm) (HDCAtexi)
   Hexadecanoate (n-C16:0) [extracellular space] -> Hexadecanoate (n-C16:0) [periplasm]
   Genes: WP_013536595.1

10. Hexadecenoate transport via facilitated irreversible diffusion (extracellular to periplasm) (HDCEAtexi)
   Hexadecenoate (n-C16:1) [extracellular space] -> Hexadecenoate (n-C16:1) [periplasm]
   Genes: WP_013536595.1

11. 4-hydroxyphenylacetate transport via diffusion (extracellular to periplasm) (HPAtex)
   4-Hydroxyphenylacetate [extracellular space] <-> 4-Hydroxyphenylacetate [periplasm]
   Genes: WP_013536221.1

12. Isobutyrate transport via diffusion (extracellular to periplasm) (IBTtex)
   Isobutyrate [extracellular space] <-> Isobutyrate [periplasm]
   Genes: WP_013536723.1

13. KDO(2)-lipid IV A transport via vector (periplasm to extracellular) (K2L4Atex)
   KDO(2)-lipid IV(A) [periplasm] -> KDO(2)-lipid IV(A) [extracellular space]

14. Octadecanoate transport via facilitated irreversible diffusion (extracellular to periplasm) (OCDCAtexi)
   Octadecanoate (n-C18:0) [extracellular space] -> Octadecanoate (n-C18:0) [periplasm]
   Genes: WP_013536595.1

15. Octadecenoate (n-C18:1) transport via facilitated irreversible diffusion (extracellular to periplasm) (OCDCEAtexi)
   Octadecenoate (n-C18:1) [extracellular space] -> Octadecenoate (n-C18:1) [periplasm]
   Genes: WP_013536595.1

16. Oxalate:Formate antiporter (extracellular to periplasm) (OXFOtex)
   Oxalate [extracellular space] <-> Oxalate [periplasm]
   Genes: WP_013536723.1

17. Salmochelin S4 Fe III transport via ton system extracellular (SALCHS4FEtonex)
   H+ [periplasm] + Salmochelin-S4-Fe-III [extracellular space] -> H+ [cytosol] + Salmochelin-S4-Fe-III [periplasm]
   Genes: WP_013533704.1 and WP_013534356.1 and WP_013534400.1 and WP_041764373.1

18. Toluene  outer membrane porin transport (TOLtex)
   Toluene [extracellular space] <-> Toluene [periplasm]
   Genes: WP_013536723.1

19. Tetradecanoate transport via facilitated irreversible diffusion (extracellular to periplasm) (TTDCAtexi)
   Tetradecanoate (n-C14:0) [extracellular space] -> Tetradecanoate (n-C14:0) [periplasm]
   Genes: WP_013536595.1

20. Tetradecenoate transport via facilitated irreversible diffusion (extracellular to periplasm) (TTDCEAtexi)
   Tetradecenoate (n-C14:1) [extracellular space] -> Tetradecenoate (n-C14:1) [periplasm]
   Genes: WP_013536595.1

21. Novobiocin transport via diffusion (extracellular to periplasm) (NOVBCNtex)
   Novobiocin [extracellular space] <-> Novobiocin [periplasm]
   Genes: none (spontaneous)

22. Novobiocin transport via TolC system (NOVBCNtpp)
   H+ [periplasm] + Novobiocin [periplasm] -> H+ [cytosol] + Novobiocin [extracellular space]
   Genes: (WP_013535128.1 and WP_013535129.1 and WP_041763764.1) or (WP_013535129.1 and WP_013535339.1 and WP_041763764.1)

23. Rifampin transport via diffusion (extracellular to periplasm) (RFAMPtex)
   Rifampin [extracellular space] <-> Rifampin [periplasm]
   Genes: none (spontaneous)

24. Rifampin transport via TolC system (RFAMPtpp)
   H+ [periplasm] + Rifampin [periplasm] -> H+ [cytosol] + Rifampin [extracellular space]
   Genes: (WP_013535128.1 and WP_013535129.1 and WP_041763764.1) or (WP_013535129.1 and WP_013535339.1 and WP_041763764.1)